Lipoprotein biosynthesis (N-acyl transfer) in Mangrovibacter plantisponsor

Class: Protein modification. Proteins placed by automatic annotation (unreviewed entries).

Member: apolipoprotein N-acyltransferase (EC 2.3.1.269). Genes: lnt (DES37_10752, A0A317PXV2)
  N-terminal S-1,2-diacyl-sn-glyceryl-L-cysteinyl-[lipoprotein] + a glycerophospholipid = N-acyl-S-1,2-diacyl-sn-glyceryl-L-cysteinyl-[lipoprotein] + a 2-acyl-sn-glycero-3-phospholipid + H(+) [RHEA:48228]
